One subsystem of AGORA2 Vibrio shilonii AK1, a genome-scale metabolic model of Vibrio shilonii AK1, version 2.01: 24 reactions and 33 genes.

1. aspartate kinase, irreversible
   L-aspartate + ATP -> 4-Phospho-L-aspartate + ADP  (cytosol)
   Genes: Vibrio_shilonii_AK1__.RAST.CDS.2201 or Vibrio_shilonii_AK1__.RAST.CDS.2056 or Vibrio_shilonii_AK1__.RAST.CDS.1993 or Vibrio_shilonii_AK1__.RAST.CDS.3299

2. aspartate-semialdehyde dehydrogenase, EC 1.2.1.11
   L-Aspartate 4-semialdehyde + NADP+ + phosphate <-> 4-Phospho-L-aspartate + H+ + NADPH  (cytosol)
   Genes: Vibrio_shilonii_AK1__.RAST.CDS.3206 or Vibrio_shilonii_AK1__.RAST.CDS.4548
   MetaNetX MNXR832

3. Choline sulfate sulfohydrolase, EC 3.1.6.6
   Choline sulfate + H2O -> Choline + H+ + sulfate  (cytosol)
   Genes: Vibrio_shilonii_AK1__.RAST.CDS.5120
   MetaNetX MNXR1156

4. choline dehydrogenase, EC 1.1.1.-, 1.1.1.1
   Choline + NAD+ -> betaine aldehyde + H+ + NADH  (cytosol)
   Genes: Vibrio_shilonii_AK1__.RAST.CDS.3979 or Vibrio_shilonii_AK1__.RAST.CDS.3029
   Rhea 33054; KEGG R08557; MetaNetX MNXR96697

5. betaine-aldehyde dehydrogenase, EC 1.2.1.8
   betaine aldehyde + H2O + NAD+ -> glycine betaine + 2 H+ + NADH  (cytosol)
   Genes: Vibrio_shilonii_AK1__.RAST.CDS.3980
   Rhea 15308; KEGG R02565; MetaNetX MNXR96237

6. betaine-aldehyde dehydrogenase, EC 1.2.1.8
   betaine aldehyde + H2O + NADP+ -> glycine betaine + 2 H+ + NADPH  (cytosol)
   Genes: Vibrio_shilonii_AK1__.RAST.CDS.3980
   Rhea 30070; KEGG R02566; MetaNetX MNXR96238

7. homoserine dehydrogenase (NADH), EC 1.1.1.3
   L-homoserine + NAD+ <-> L-Aspartate 4-semialdehyde + H+ + NADH  (cytosol)
   Genes: Vibrio_shilonii_AK1__.RAST.CDS.2201 or Vibrio_shilonii_AK1__.RAST.CDS.3299
   MetaNetX MNXR3044

8. homoserine dehydrogenase (NADPH), EC 1.1.1.3
   L-homoserine + NADP+ <-> L-Aspartate 4-semialdehyde + H+ + NADPH  (cytosol)
   Genes: Vibrio_shilonii_AK1__.RAST.CDS.3299 or Vibrio_shilonii_AK1__.RAST.CDS.2201
   MetaNetX MNXR3045

9. homoserine kinase, EC 2.7.1.39
   ATP + L-homoserine -> ADP + H+ + O-phosphonato-L-homoserine(2-)  (cytosol)
   Genes: Vibrio_shilonii_AK1__.RAST.CDS.2202
   Rhea 13988; KEGG R01771; MetaNetX MNXR100737

10. Threonine Synthase, EC 4.2.3.1
   H2O + O-phosphonato-L-homoserine(2-) -> phosphate + L-threonine  (cytosol)
   Genes: Vibrio_shilonii_AK1__.RAST.CDS.2203
   KEGG R01466; MetaNetX MNXR104846

11. Threonine aldolase
   L-threonine -> Acetaldehyde + Glycine  (cytosol)
   Genes: Vibrio_shilonii_AK1__.RAST.CDS.5025 or Vibrio_shilonii_AK1__.RAST.CDS.2467

12. glycine-cleavage complex, EC 1.4.4.2
   Glycine + H+ + Lipoylprotein -> S-Aminomethyldihydrolipoylprotein + CO2  (cytosol)
   Genes: Vibrio_shilonii_AK1__.RAST.CDS.4834
   MetaNetX MNXR55549

13. glycine cleavage complex, EC 2.1.2.10
   S-Aminomethyldihydrolipoylprotein + 5,6,7,8-Tetrahydrofolate -> Dihydrolipolprotein + 5,10-Methylenetetrahydrofolate + Ammonium  (cytosol)
   Genes: Vibrio_shilonii_AK1__.RAST.CDS.4835 and Vibrio_shilonii_AK1__.RAST.CDS.4838
   MetaNetX MNXR82977

14. glycine-cleavage complex, EC 1.8.1.4
   Dihydrolipolprotein + NAD+ -> H+ + Lipoylprotein + NADH  (cytosol)
   Genes: (Vibrio_shilonii_AK1__.RAST.CDS.4834 and Vibrio_shilonii_AK1__.RAST.CDS.4835) or unknown genes and Vibrio_shilonii_AK1__.RAST.CDS.4835)
   MetaNetX MNXR2572

15. Glycine Hydroxymethyltransferase, Reversible, EC 2.1.2.1
   L-serine + 5,6,7,8-Tetrahydrofolate <-> Glycine + H2O + 5,10-Methylenetetrahydrofolate  (cytosol)
   Genes: Vibrio_shilonii_AK1__.RAST.CDS.4836 or Vibrio_shilonii_AK1__.RAST.CDS.33
   Rhea 15484; KEGG R00945; MetaNetX MNXR100142

16. glycine C-acetyltransferase, EC 2.3.1.29
   Acetyl-CoA + Glycine <-> L-2-amino-3-oxobutanoic acid + CoA  (cytosol)
   Genes: Vibrio_shilonii_AK1__.RAST.CDS.2364
   MetaNetX MNXR69171

17. L-threonine dehydrogenase, EC 1.1.1.103
   NAD+ + L-threonine -> L-2-amino-3-oxobutanoic acid + H+ + NADH  (cytosol)
   Genes: Vibrio_shilonii_AK1__.RAST.CDS.2363
   MetaNetX MNXR69968

18. L-Threonine Deaminase, EC 4.3.1.19
   L-threonine -> 2-Oxobutanoate + Ammonium  (cytosol)
   Genes: Vibrio_shilonii_AK1__.RAST.CDS.2103
   KEGG R00996; MetaNetX MNXR104714

19. 3-Phospho-D-glycerateNAD+ 2-oxidoreductase, EC 1.1.1.95
   3-Phospho-D-glycerate + NAD+ <-> 3-phosphonatooxypyruvate(3-) + H+ + NADH  (cytosol)
   Genes: Vibrio_shilonii_AK1__.RAST.CDS.184 or Vibrio_shilonii_AK1__.RAST.CDS.3370 or Vibrio_shilonii_AK1__.RAST.CDS.185 or Vibrio_shilonii_AK1__.RAST.CDS.4263 or Vibrio_shilonii_AK1__.RAST.CDS.3822
   MetaNetX MNXR4184

20. Phosphoserine Transaminase, EC 2.6.1.52
   3-phosphonatooxypyruvate(3-) + L-glutamate -> 2-Oxoglutarate + O-Phospho-L-serine  (cytosol)
   Genes: Vibrio_shilonii_AK1__.RAST.CDS.1020 or Vibrio_shilonii_AK1__.RAST.CDS.3821
   Rhea 14332; KEGG R04173; MetaNetX MNXR103225

21. Phosphoserine Phosphatase (L-Serine), EC 3.1.3.3
   H2O + O-Phospho-L-serine -> phosphate + L-serine  (cytosol)
   Genes: Vibrio_shilonii_AK1__.RAST.CDS.4580 or Vibrio_shilonii_AK1__.RAST.CDS.2777
   Rhea 21211; KEGG R00582; MetaNetX MNXR103260

22. serine-pyruvate aminotransferase, EC 2.6.1.51
   Pyruvate + L-serine <-> L-alanine + 3-hydroxypyruvate  (cytosol)
   Genes: Vibrio_shilonii_AK1__.RAST.CDS.2055 and Vibrio_shilonii_AK1__.RAST.CDS.2055
   KEGG R00585; MetaNetX MNXR104504

23. glycerate dehydrogenase, EC 1.1.1.29
   H+ + 3-hydroxypyruvate + NADH <-> D-glycerate + NAD+  (cytosol)
   Genes: Vibrio_shilonii_AK1__.RAST.CDS.2288
   MetaNetX MNXR2769

24. Glycerate dehydrogenase (NADP), EC 1.1.1.79, 1.1.1.81
   H+ + 3-hydroxypyruvate + NADPH <-> D-glycerate + NADP+  (cytosol)
   Genes: Vibrio_shilonii_AK1__.RAST.CDS.2288
   MetaNetX MNXR3016

Genes: Vibrio_shilonii_AK1__.RAST.CDS.3206, Vibrio_shilonii_AK1__.RAST.CDS.4548, Vibrio_shilonii_AK1__.RAST.CDS.2201, Vibrio_shilonii_AK1__.RAST.CDS.2056, Vibrio_shilonii_AK1__.RAST.CDS.1993, Vibrio_shilonii_AK1__.RAST.CDS.3299, Vibrio_shilonii_AK1__.RAST.CDS.3980, Vibrio_shilonii_AK1__.RAST.CDS.3979, Vibrio_shilonii_AK1__.RAST.CDS.3029, Vibrio_shilonii_AK1__.RAST.CDS.5120, Vibrio_shilonii_AK1__.RAST.CDS.4834, Vibrio_shilonii_AK1__.RAST.CDS.4835, Vibrio_shilonii_AK1__.RAST.CDS.4838, Vibrio_shilonii_AK1__.RAST.CDS.4836, Vibrio_shilonii_AK1__.RAST.CDS.33, Vibrio_shilonii_AK1__.RAST.CDS.2364, Vibrio_shilonii_AK1__.RAST.CDS.2288, Vibrio_shilonii_AK1__.RAST.CDS.2202, Vibrio_shilonii_AK1__.RAST.CDS.184, Vibrio_shilonii_AK1__.RAST.CDS.3370, Vibrio_shilonii_AK1__.RAST.CDS.185, Vibrio_shilonii_AK1__.RAST.CDS.4263, Vibrio_shilonii_AK1__.RAST.CDS.3822, Vibrio_shilonii_AK1__.RAST.CDS.1020, Vibrio_shilonii_AK1__.RAST.CDS.3821, Vibrio_shilonii_AK1__.RAST.CDS.4580, Vibrio_shilonii_AK1__.RAST.CDS.2777, Vibrio_shilonii_AK1__.RAST.CDS.2055, Vibrio_shilonii_AK1__.RAST.CDS.5025, Vibrio_shilonii_AK1__.RAST.CDS.2467, Vibrio_shilonii_AK1__.RAST.CDS.2363, Vibrio_shilonii_AK1__.RAST.CDS.2103, Vibrio_shilonii_AK1__.RAST.CDS.2203

Subsystem: Glycine, serine, alanine, and threonine metabolism